MapMan bin: Chromatin organisation > post-translational histone modification > histone methylation > arginine methylation > histone methylase (PRMT1)
Species: Solanum lycopersicum
Database: MapMan bin assignment (MapMan store resource 539)
Identifier: 12.3.1.2.1
Parent bin: Chromatin organisation > post-translational histone modification > histone methylation > arginine methylation

Genes assigned to this bin (2):
- LOC101266393 (protein arginine N-methyltransferase 1.1)
- LOC101265938 (protein arginine N-methyltransferase 1.1)
